2153354.10 (emmamglass/ProbioticsAndWomensHealth): Fatty acid biosynthesis
Organism: Klebsiella huaxiensis
41 reactions and 44 genes.
The model file names no subsystems; reactions are grouped by the subsystem or pathway that their identifiers have in BiGG, VMH, KEGG or MetaCyc, so a group may be only a fragment of its pathway.
The model names genes by KEGG entries, such as klw:DA718_10390. These are probably homologs, not this organism's own genes.

- R-3-hydroxypalmitoyl-acyl-carrierprotein- + NADP + 2 H+ ⇌ 3-oxohexadecanoyl-acp + NADPH in the cytosol. (3R)-3-Hydroxypalmitoyl-[acyl-carrier-protein]:NADP+ oxidoreductase (EC 1.1.1.100, 2.3.1.85, 2.3.1.86), encoded by klw:DA718_10390 or eoh:ECO103_5003 or klw:DA718_25255 or klw:DA718_01770 or sof:NCTC11214_00598 or serm:CLM71_18900 or klw:DA718_06105 or sgn:SGRA_2894 or klw:DA718_09610 or pom:MED152_05660 or lyb:C3943_21880 or gym:GYMC10_3804 or kom:HR38_15825 or talb:FTW19_20795 or pib:BBD41_15300 or klw:DA718_14710 or mcb:Mycch_4057 or ast:Asulf_00050 or tgl:HFZ77_03200.
- Myristoyl-ACP + Malonyl-acyl-carrierprotein- ⇌ CO2 + 3-oxohexadecanoyl-acp + ACP in the cytosol. 3-oxoacyl-[acyl-carrier-protein] synthase (EC 2.3.1.179, 2.3.1.180, 2.3.1.41), encoded by klw:DA718_01765 or pary:A4V02_06315 or klw:DA718_17210 or sof:NCTC11214_00600 or klw:DA718_01780 or klw:DA718_06090 or klw:DA718_08185 or aok:A3BBH6_12050.
- Butyryl-ACP + Malonyl-acyl-carrierprotein- ⇌ CO2 + 3-Oxohexanoyl-[acp] + ACP in the cytosol. 3-oxo-hexanoyl-[acyl-carrier protein] synthase (EC 2.3.1.179, 2.3.1.180, 2.3.1.41), encoded by klw:DA718_01765 or pary:A4V02_06315 or klw:DA718_17210 or sof:NCTC11214_00600 or klw:DA718_01780 or klw:DA718_06090 or klw:DA718_08185 or aok:A3BBH6_12050.
- D-3-Hydroxyhexanoyl-[acp] + NADP ⇌ 3-Oxohexanoyl-[acp] + NADPH in the cytosol. 3-Hydroxyhexanoyl-[Acyl-Carrier Protein] Reductase (EC 1.1.1.100, 2.3.1.85, 2.3.1.86), encoded by klw:DA718_10390 or eoh:ECO103_5003 or klw:DA718_25255 or klw:DA718_01770 or sof:NCTC11214_00598 or serm:CLM71_18900 or klw:DA718_06105 or sgn:SGRA_2894 or klw:DA718_09610 or pom:MED152_05660 or lyb:C3943_21880 or gym:GYMC10_3804 or kom:HR38_15825 or talb:FTW19_20795 or pib:BBD41_15300 or klw:DA718_14710 or mcb:Mycch_4057 or ast:Asulf_00050 or tgl:HFZ77_03200.
- Octanoyl-ACP + Malonyl-acyl-carrierprotein- ⇌ CO2 + 3-oxodecanoyl-acp + ACP in the cytosol. 3-oxo-decanoyl-[acyl-carrier protein] synthase (EC 2.3.1.179, 2.3.1.180, 2.3.1.41), encoded by klw:DA718_01765 or pary:A4V02_06315 or klw:DA718_17210 or sof:NCTC11214_00600 or klw:DA718_01780 or klw:DA718_06090 or klw:DA718_08185 or aok:A3BBH6_12050.
- (R)-3-Hydroxydecanoyl-[acyl-carrier protein] + NADP ⇌ 3-oxodecanoyl-acp + NADPH + H+ in the cytosol. (3R)-3-Hydroxydecanoyl-[acyl-carrier-protein]:NADP+ oxidoreductase (EC 1.1.1.100, 2.3.1.85, 2.3.1.86), encoded by klw:DA718_10390 or eoh:ECO103_5003 or klw:DA718_25255 or klw:DA718_01770 or sof:NCTC11214_00598 or serm:CLM71_18900 or klw:DA718_06105 or sgn:SGRA_2894 or klw:DA718_09610 or pom:MED152_05660 or lyb:C3943_21880 or gym:GYMC10_3804 or kom:HR38_15825 or talb:FTW19_20795 or pib:BBD41_15300 or klw:DA718_14710 or mcb:Mycch_4057 or ast:Asulf_00050 or tgl:HFZ77_03200.
- Dodecanoyl-ACP + Malonyl-acyl-carrierprotein- ⇌ CO2 + 3-oxotetradecanoyl-acp + ACP in the cytosol. Beta-Ketoacyl-Acp Synthetase (EC 2.3.1.179, 2.3.1.180, 2.3.1.41), encoded by klw:DA718_01765 or pary:A4V02_06315 or klw:DA718_17210 or sof:NCTC11214_00600 or klw:DA718_01780 or klw:DA718_06090 or klw:DA718_08185 or aok:A3BBH6_12050.
- HMA + NADP ⇌ 3-oxotetradecanoyl-acp + NADPH in the cytosol. 3-Oxo-Meristoyl-[Acyl-Carrier Protein] Reductase (EC 1.1.1.100, 2.3.1.85, 2.3.1.86), encoded by klw:DA718_10390 or eoh:ECO103_5003 or klw:DA718_25255 or klw:DA718_01770 or sof:NCTC11214_00598 or serm:CLM71_18900 or klw:DA718_06105 or sgn:SGRA_2894 or klw:DA718_09610 or pom:MED152_05660 or lyb:C3943_21880 or gym:GYMC10_3804 or kom:HR38_15825 or talb:FTW19_20795 or pib:BBD41_15300 or klw:DA718_14710 or mcb:Mycch_4057 or ast:Asulf_00050 or tgl:HFZ77_03200.
- Hexanoyl-ACP + H+ + Malonyl-acyl-carrierprotein- ⇌ CO2 + 3-oxooctanoyl-acp + ACP in the cytosol. 3-oxo-octanoyl-[acyl-carrier protein] synthase (EC 2.3.1.179, 2.3.1.180, 2.3.1.41), encoded by klw:DA718_01765 or pary:A4V02_06315 or klw:DA718_17210 or sof:NCTC11214_00600 or klw:DA718_01780 or klw:DA718_06090 or klw:DA718_08185 or aok:A3BBH6_12050.
- (R)-3-Hydroxyoctanoyl-[acyl-carrier protein] + NADP ⇌ 3-oxooctanoyl-acp + NADPH + H+ in the cytosol. (3R)-3-Hydroxyoctanoyl-[acyl-carrier-protein]:NADP+ oxidoreductase (EC 1.1.1.100, 2.3.1.85, 2.3.1.86), encoded by klw:DA718_10390 or eoh:ECO103_5003 or klw:DA718_25255 or klw:DA718_01770 or sof:NCTC11214_00598 or serm:CLM71_18900 or klw:DA718_06105 or sgn:SGRA_2894 or klw:DA718_09610 or pom:MED152_05660 or lyb:C3943_21880 or gym:GYMC10_3804 or kom:HR38_15825 or talb:FTW19_20795 or pib:BBD41_15300 or klw:DA718_14710 or mcb:Mycch_4057 or ast:Asulf_00050 or tgl:HFZ77_03200.
- Acetyl-ACP + Malonyl-acyl-carrierprotein- ⇌ CO2 + Acetoacetyl-ACP + ACP in the cytosol. Acetoacetyl-[Acyl-Carrier Protein] Synthase (EC 2.3.1.179, 2.3.1.180, 2.3.1.41), encoded by klw:DA718_01765 or pary:A4V02_06315 or klw:DA718_17210 or sof:NCTC11214_00600 or klw:DA718_01780 or klw:DA718_06090 or klw:DA718_08185 or aok:A3BBH6_12050.
- (R)-3-Hydroxybutanoyl-[acyl-carrier protein] + NADP ⇌ Acetoacetyl-ACP + NADPH in the cytosol. (3R)-3-Hydroxybutanoyl-[acyl-carrier protein]:NADP+ oxidoreductase (EC 1.1.1.100, 2.3.1.85, 2.3.1.86), encoded by klw:DA718_10390 or eoh:ECO103_5003 or klw:DA718_25255 or klw:DA718_01770 or sof:NCTC11214_00598 or serm:CLM71_18900 or klw:DA718_06105 or sgn:SGRA_2894 or klw:DA718_09610 or pom:MED152_05660 or lyb:C3943_21880 or gym:GYMC10_3804 or kom:HR38_15825 or talb:FTW19_20795 or pib:BBD41_15300 or klw:DA718_14710 or mcb:Mycch_4057 or ast:Asulf_00050 or tgl:HFZ77_03200.
- Decanoyl-ACP + Malonyl-acyl-carrierprotein- ⇌ CO2 + 3-oxododecanoyl-acp + ACP in the cytosol. 3-oxo-dodecanoyl-[acyl-carrier protein] synthase (EC 2.3.1.179, 2.3.1.180, 2.3.1.41), encoded by klw:DA718_01765 or pary:A4V02_06315 or klw:DA718_17210 or sof:NCTC11214_00600 or klw:DA718_01780 or klw:DA718_06090 or klw:DA718_08185 or aok:A3BBH6_12050.
- D-3-Hydroxydodecanoyl-[acp] + NADP ⇌ 3-oxododecanoyl-acp + NADPH in the cytosol. 3-Oxo-Dodecanoyl-[Acyl-Carrier Protein] Reductase (EC 1.1.1.100, 2.3.1.85, 2.3.1.86), encoded by klw:DA718_10390 or eoh:ECO103_5003 or klw:DA718_25255 or klw:DA718_01770 or sof:NCTC11214_00598 or serm:CLM71_18900 or klw:DA718_06105 or sgn:SGRA_2894 or klw:DA718_09610 or pom:MED152_05660 or lyb:C3943_21880 or gym:GYMC10_3804 or kom:HR38_15825 or talb:FTW19_20795 or pib:BBD41_15300 or klw:DA718_14710 or mcb:Mycch_4057 or ast:Asulf_00050 or tgl:HFZ77_03200.
- hexadecanoyl-acp + H+ + Malonyl-acyl-carrierprotein- ⇌ 3-Oxostearoyl-[acp] + CO2 + ACP in the cytosol. 3-Oxoacyl-[Acyl-Carrier-Protein] Synthase Homolog (EC 2.3.1.-, 2.3.1.179, 2.3.1.41), encoded by klw:DA718_01765 or pary:A4V02_06315 or klw:DA718_17210 or sof:NCTC11214_00600 or klw:DA718_01780 or klw:DA718_06090 or klw:DA718_08185 or aok:A3BBH6_12050.
- H+ + Malonyl-CoA + ACP ⇌ CoA + Malonyl-acyl-carrierprotein- in the cytosol. FabD (EC 2.3.1.39, 2.3.1.85, 2.3.1.86), encoded by klw:DA718_13375 or klw:DA718_17225.
- Acetyl-CoA + ACP ⇌ CoA + Acetyl-ACP in the cytosol. acetyl-CoA:[acyl-carrier-protein] S-acetyltransferase (EC 2.3.1.179, 2.3.1.180, 2.3.1.38), no gene assigned.
- (R)-3-Hydroxyoctanoyl-[acyl-carrier protein] ⇌ (2E)-Octenoyl-[acp] + H2O in the cytosol. Fatty-Acid Synthase (EC 2.3.1.85, 2.3.1.86, 4.2.1.58), encoded by klw:DA718_18335 or dtx:ATSB10_15310 or kpn:KPN_00193.
- NADPH + H+ + (2E)-Octenoyl-[acp] ⇌ NADP + Octanoyl-ACP in the cytosol. Enoyl-[Acyl-Carrier-Protein] Reductase (Nadph) (N-C8:0) (EC 1.3.1.10, 1.3.1.39, 2.3.1.85), encoded by klw:DA718_16165.
- NAD + Octanoyl-ACP ⇌ NADH + H+ + (2E)-Octenoyl-[acp] in the cytosol. Trans Oct-2-Enoyl-[Acp] Reductase (EC 1.3.1.9, 2.3.1.86), encoded by klw:DA718_16165 or stk:STP_0206.
- D-3-Hydroxyhexanoyl-[acp] ⇌ (2E)-Hexenoyl-[acp] + H2O in the cytosol. Fatty-Acid Synthase (EC 2.3.1.85, 2.3.1.86, 4.2.1.58), encoded by klw:DA718_18335 or dtx:ATSB10_15310 or kpn:KPN_00193.
- NADPH + H+ + (2E)-Hexenoyl-[acp] ⇌ NADP + Hexanoyl-ACP in the cytosol. Enoyl-[Acyl-Carrier-Protein] Reductase (Nadph) (N-C6:0) (EC 1.3.1.10, 1.3.1.39, 2.3.1.85), encoded by klw:DA718_16165.
- NAD + Hexanoyl-ACP ⇌ NADH + H+ + (2E)-Hexenoyl-[acp] in the cytosol. Trans Hex-2-Enoyl-[Acp]-Reductase (EC 1.3.1.9, 2.3.1.86), encoded by klw:DA718_16165 or stk:STP_0206.
- (R)-3-Hydroxydecanoyl-[acyl-carrier protein] ⇌ H2O + H+ + (2E)-Decenoyl-[acp] in the cytosol. Fatty-Acid Synthase (EC 2.3.1.85, 2.3.1.86, 4.2.1.58), encoded by klw:DA718_18335 or dtx:ATSB10_15310 or kpn:KPN_00193.
- (2E)-Decenoyl-[acp] ⇌ cis-3-Decenoyl-[acyl-carrier protein] in the cytosol. decenoyl-[acyl-carrier-protein] delta2-trans-delta3-cis-isomerase (EC 5.3.3.14), encoded by klw:DA718_18335.
- NAD + Decanoyl-ACP ⇌ NADH + 2 H+ + (2E)-Decenoyl-[acp] in the cytosol. 2enoyl-acp reductase (c10:0) (EC 1.3.1.9, 2.3.1.86), encoded by klw:DA718_16165 or stk:STP_0206.
- NADPH + 2 H+ + (2E)-Decenoyl-[acp] ⇌ NADP + Decanoyl-ACP in the cytosol. Enoyl-[Acyl-Carrier-Protein] Reductase (Nadph) (N-C10:0) (EC 1.3.1.10, 2.3.1.85), encoded by klw:DA718_16165.
- (R)-3-Hydroxybutanoyl-[acyl-carrier protein] ⇌ But-2-enoyl-[acyl-carrier protein] + H2O in the cytosol. Crotonoyl-[Acyl-Carrier-Protein] Hydratase (EC 4.2.1.58), encoded by klw:DA718_18335 or dtx:ATSB10_15310 or kpn:KPN_00193.
- NAD + Butyryl-ACP ⇌ NADH + 2 H+ + But-2-enoyl-[acyl-carrier protein] in the cytosol. 2enoyl-acp reductase (c4:0) (EC 1.3.1.9, 2.3.1.86), encoded by klw:DA718_16165 or stk:STP_0206.
- NADPH + 2 H+ + But-2-enoyl-[acyl-carrier protein] ⇌ NADP + Butyryl-ACP in the cytosol. Enoyl-[Acyl-Carrier-Protein] Reductase (Nadph) (N-C4:0) (EC 1.3.1.10), encoded by klw:DA718_16165.
- D-3-Hydroxydodecanoyl-[acp] ⇌ (2E)-Dodecenoyl-[acp] + H2O in the cytosol. Fatty-Acid Synthase (EC 2.3.1.85, 2.3.1.86, 4.2.1.58), encoded by klw:DA718_18335 or dtx:ATSB10_15310 or kpn:KPN_00193.
- NAD + Dodecanoyl-ACP ⇌ NADH + 2 H+ + (2E)-Dodecenoyl-[acp] in the cytosol. Trans Dodec-2-Enoyl-[Acp] Reductase (EC 1.3.1.9, 2.3.1.86), encoded by klw:DA718_16165 or stk:STP_0206.
- NADPH + 2 H+ + (2E)-Dodecenoyl-[acp] ⇌ NADP + Dodecanoyl-ACP in the cytosol. Enoyl-[Acyl-Carrier-Protein] Reductase (Nadph) (N-C12:0) (EC 1.3.1.10, 1.3.1.39, 2.3.1.85), encoded by klw:DA718_16165.
- HMA ⇌ (2E)-Tetradecenoyl-[acp] + H2O in the cytosol. Fatty-Acid Synthase (EC 2.3.1.85, 2.3.1.86, 4.2.1.59), encoded by klw:DA718_18335 or dtx:ATSB10_15310 or kpn:KPN_00193.
- NAD + Myristoyl-ACP ⇌ NADH + 2 H+ + (2E)-Tetradecenoyl-[acp] in the cytosol. C-acyltransferase(decarboxylating, oxoacyl- and enoyl-reducing) (EC 1.3.1.9, 2.3.1.86), encoded by klw:DA718_16165 or stk:STP_0206.
- NADP + Myristoyl-ACP ⇌ NADPH + 2 H+ + (2E)-Tetradecenoyl-[acp] in the cytosol. C-acyltransferase(decarboxylating, oxoacyl- and enoyl-reducing and (EC 1.3.1.10, 2.3.1.85), encoded by klw:DA718_16165.
- 2 H+ + R-3-hydroxypalmitoyl-acyl-carrierprotein- ⇌ (2E)-Hexadecenoyl-[acp] + H2O in the cytosol. Fatty-Acid Synthase (EC 2.3.1.85, 2.3.1.86, 4.2.1.61), encoded by klw:DA718_18335 or dtx:ATSB10_15310 or kpn:KPN_00193.
- NADPH + H+ + (2E)-Hexadecenoyl-[acp] ⇌ NADP + hexadecanoyl-acp in the cytosol. Hexadecanoyl-[Acyl-Carrier Protein:Malonyl-Coa (EC 1.3.1.10, 2.3.1.85), encoded by klw:DA718_16165.
- NAD + hexadecanoyl-acp ⇌ NADH + H+ + (2E)-Hexadecenoyl-[acp] in the cytosol. 2enoyl-acp reductase (c16:0) (EC 1.3.1.9, 2.3.1.86), encoded by klw:DA718_16165 or stk:STP_0206.
- ATP + Acetyl-CoA + H2CO3 → Malonyl-CoA + ADP + Phosphate + H+ in the cytosol. ACCOACr (EC 6.4.1.2), encoded by gwc:GWCH70_1839 or klw:DA718_02810 or klw:DA718_02815 or klw:DA718_23210 or rpln:B1209_07120 or palh:B1H58_13455.
- Palmitate + ATP + CoA → PPi + AMP + H+ + Palmitoyl-CoA in the cytosol. Acyl-Coenzyme A Ligase (EC 6.2.1.3), encoded by atm:ANT_28660 or taw:EI545_06505 or bgm:CAL15_20670 or kom:HR38_21865.

Genes: klw:DA718_10390, eoh:ECO103_5003, klw:DA718_25255, klw:DA718_01770, sof:NCTC11214_00598, serm:CLM71_18900, klw:DA718_06105, sgn:SGRA_2894, klw:DA718_09610, pom:MED152_05660, lyb:C3943_21880, gym:GYMC10_3804, kom:HR38_15825, talb:FTW19_20795, pib:BBD41_15300, klw:DA718_14710, mcb:Mycch_4057, ast:Asulf_00050, tgl:HFZ77_03200, klw:DA718_18335, dtx:ATSB10_15310, kpn:KPN_00193, klw:DA718_01765, pary:A4V02_06315, klw:DA718_17210, sof:NCTC11214_00600, klw:DA718_01780, klw:DA718_06090, klw:DA718_08185, aok:A3BBH6_12050, gwc:GWCH70_1839, klw:DA718_02810, klw:DA718_02815, klw:DA718_23210, rpln:B1209_07120, palh:B1H58_13455, klw:DA718_13375, klw:DA718_17225, klw:DA718_16165, stk:STP_0206, atm:ANT_28660, taw:EI545_06505, bgm:CAL15_20670, kom:HR38_21865